Clasp1
Organism: Mus musculus (translated from human by orthology)
Identifier: A0A087WQ31

Regulation collected from pathway and interaction resources:
1. Atm (Serine-protein kinase ATM) acts on Clasp1 [NetworKIN, SPIKE; PMID 17570479, 17525332]
2. Tpx2 (Targeting protein for Xklp2) activates Clasp1 [SIGNOR; PMID 26240182]
3. Foxp3 (Forkhead box protein P3) regulates transcription of Clasp1 [HTRIdb; PMID 20554955]
4. Binding partners, no direction known: Ywhae [HINT, IntAct, Wang; PMID 35271311, 36931259]; Ywhag [DOMINO, HINT, HPRD, IntAct, SPIKE, Wang; PMID 15324660, 17353931, 33961781, 35271311, 36931259, 17145710]